Pathway: Citrate cycle (TCA cycle) - Leptopilina boulardi
KEGG pathway lbd00020
Organism: Leptopilina boulardi (Eukaryotes > Animals > Insects > Hymenoptera)
Projected from a reference pathway through KEGG orthologs, so not all of it need apply to this organism.
Only part of this genome's gene assignments is listed here.
Class: Metabolism > Carbohydrate metabolism

[Citrate cycle, first carbon oxidation, oxaloacetate => 2-oxoglutarate (module M00010, complete in this genome)]
1. Oxaloacetate + Acetyl-CoA <=> Citrate. Citrate + CoA <=> Acetyl-CoA + H2O + Oxaloacetate (R00351, EC 2.3.3.1). Catalysed by citrate synthase: kdn (127282820).
2. Citrate <=> Isocitrate. Citrate <=> cis-Aconitate + H2O (R01325, EC 4.2.1.3). Catalysed by aconitate hydratase: 127279408, 127286382. Then: Isocitrate <=> cis-Aconitate + H2O (R01900, EC 4.2.1.3). Catalysed by aconitate hydratase: 127279408, 127286382. Alternatively: Citrate <=> Isocitrate (R01324, EC 4.2.1.3). Catalysed by aconitate hydratase: 127279408, 127286382.
3. Isocitrate => 2-Oxoglutarate. Isocitrate + NADP+ <=> Oxalosuccinate + NADPH + H+ (R01899, EC 1.1.1.42). Catalysed by isocitrate dehydrogenase: Idh (127279674). Then: Oxalosuccinate <=> 2-Oxoglutarate + CO2 (R00268, EC 1.1.1.42). Catalysed by isocitrate dehydrogenase: Idh. Alternatively: Isocitrate + NADP+ <=> 2-Oxoglutarate + CO2 + NADPH + H+ (R00267, EC 1.1.1.42). Catalysed by isocitrate dehydrogenase: Idh.

[Pyruvate oxidation, pyruvate => acetyl-CoA (module M00307, complete in this genome)]
1. Pyruvate + Thiamin diphosphate => 2-(alpha-Hydroxyethyl)thiamine diphosphate. Pyruvate + Thiamin diphosphate <=> 2-(alpha-Hydroxyethyl)thiamine diphosphate + CO2 (R00014, EC 1.2.4.1). Catalysed by pyruvate dehydrogenase E1 component subunit alpha: 127280676; pyruvate dehydrogenase E1 component subunit beta: Pdhb (127289952).
2. 2-(alpha-Hydroxyethyl)thiamine diphosphate + Enzyme N6-(lipoyl)lysine <=> [Dihydrolipoyllysine-residue acetyltransferase] S-acetyldihydrolipoyllysine + Thiamin diphosphate (R03270, EC 1.2.4.1). Catalysed by pyruvate dehydrogenase E1 component subunit alpha: 127280676; pyruvate dehydrogenase E1 component subunit beta: Pdhb.
3. [Dihydrolipoyllysine-residue acetyltransferase] S-acetyldihydrolipoyllysine <=> Acetyl-CoA + Enzyme N6-(dihydrolipoyl)lysine. Acetyl-CoA + Enzyme N6-(dihydrolipoyl)lysine <=> CoA + [Dihydrolipoyllysine-residue acetyltransferase] S-acetyldihydrolipoyllysine (R02569, EC 2.3.1.12). Catalysed by pyruvate dehydrogenase E2 component (dihydrolipoyllysine-residue acetyltransferase): 127281219, muc (127290629).
- Alternative to steps 1-3: Pyruvate => Acetyl-CoA. Pyruvate + CoA + NAD+ <=> Acetyl-CoA + CO2 + NADH + H+ (R00209, EC 1.2.1.104). Catalysed by pyruvate dehydrogenase E1 component subunit alpha: 127280676; pyruvate dehydrogenase E1 component subunit beta: Pdhb; dihydrolipoyl dehydrogenase: 127288711; pyruvate dehydrogenase E2 component (dihydrolipoyllysine-residue acetyltransferase): 127281219, muc.
4. Enzyme N6-(dihydrolipoyl)lysine <=> Enzyme N6-(lipoyl)lysine. Enzyme N6-(dihydrolipoyl)lysine + NAD+ <=> Enzyme N6-(lipoyl)lysine + NADH + H+ (R07618, EC 1.8.1.4). Catalysed by dihydrolipoyl dehydrogenase: 127288711.

[Citrate cycle (TCA cycle, Krebs cycle) (module M00009, partly present)]
1. Acetyl-CoA + Oxaloacetate <=> Citrate. Reaction R00351 (kdn), as in step 1 of module M00010.
2. Citrate <=> Isocitrate. Reaction R01325 (127279408, 127286382), as in step 2 of module M00010. Then: Reaction R01900 (127279408, 127286382), as in step 2 of module M00010. Alternatively: Reaction R01324 (127279408, 127286382), as in step 2 of module M00010.
3. Isocitrate => 2-Oxoglutarate. Reaction R01899 (Idh), as in step 3 of module M00010. Then: Reaction R00268 (Idh), as in step 3 of module M00010. Alternatively: Reaction R00267 (Idh), as in step 3 of module M00010.
4. 2-Oxoglutarate + Enzyme N6-(lipoyl)lysine => [Dihydrolipoyllysine-residue succinyltransferase] S-succinyldihydrolipoyllysine. 2-Oxoglutarate + Thiamin diphosphate <=> 3-Carboxy-1-hydroxypropyl-ThPP + CO2 (R00621, EC 1.2.4.2). Catalysed by 2-oxoglutarate dehydrogenase E1 component: Nc73EF (127290134). Then: 3-Carboxy-1-hydroxypropyl-ThPP + Enzyme N6-(lipoyl)lysine <=> [Dihydrolipoyllysine-residue succinyltransferase] S-succinyldihydrolipoyllysine + Thiamin diphosphate (R03316, EC 1.2.4.2). Catalysed by 2-oxoglutarate dehydrogenase E1 component: Nc73EF. Alternatively: 2-Oxoglutarate + Enzyme N6-(lipoyl)lysine <=> [Dihydrolipoyllysine-residue succinyltransferase] S-succinyldihydrolipoyllysine + CO2 (R01700, EC 1.2.4.2). Catalysed by 2-oxoglutarate dehydrogenase E1 component: Nc73EF.
5. [Dihydrolipoyllysine-residue succinyltransferase] S-succinyldihydrolipoyllysine <=> Succinyl-CoA + Enzyme N6-(dihydrolipoyl)lysine. Succinyl-CoA + Enzyme N6-(dihydrolipoyl)lysine <=> CoA + [Dihydrolipoyllysine-residue succinyltransferase] S-succinyldihydrolipoyllysine (R02570, EC 2.3.1.61). Catalysed by 2-oxoglutarate dehydrogenase E2 component (dihydrolipoamide succinyltransferase): 127284989.
6. Enzyme N6-(dihydrolipoyl)lysine <=> Enzyme N6-(lipoyl)lysine. Reaction R07618 (127288711), as in step 4 of module M00307.
7. Succinyl-CoA <=> Succinate. GTP + Succinate + CoA <=> GDP + Orthophosphate + Succinyl-CoA (R00432, EC 6.2.1.4). Catalysed by succinyl-CoA synthetase alpha subunit: Scsalpha1 (127289405); succinyl-CoA synthetase beta subunit: ScsbetaA (127279894). Alternatively: ITP + Succinate + CoA <=> IDP + Orthophosphate + Succinyl-CoA (R00727, EC 6.2.1.4). Catalysed by succinyl-CoA synthetase alpha subunit: Scsalpha1; succinyl-CoA synthetase beta subunit: ScsbetaA.
8. Succinate <=> Fumarate. Quinone + Succinate <=> Hydroquinone + Fumarate (R02164, EC 1.3.5.1). Catalysed by succinate dehydrogenase (ubiquinone) flavoprotein subunit: SdhA (127284142); succinate dehydrogenase (ubiquinone) cytochrome b560 subunit: 127279211.
9. Fumarate <=> (S)-Malate. (S)-Malate <=> Fumarate + H2O (R01082, EC 4.2.1.2). Catalysed by fumarate hydratase, class II: 127291381.
10. (S)-Malate <=> Oxaloacetate. (S)-Malate + NAD+ <=> Oxaloacetate + NADH + H+ (R00342, EC 1.1.1.37). Catalysed by malate dehydrogenase: 127280074, Mdh1 (127287317); malate dehydrogenase: 127283281, 127287016, Mdh2 (127289707).

[Further reactions]
- Acetyl-CoA + Oxaloacetate <=> Citrate. ATP + Citrate + CoA <=> ADP + Orthophosphate + Acetyl-CoA + Oxaloacetate (R00352, EC 2.3.3.8). Catalysed by ATP citrate (pro-S)-lyase: ATPCL (127290654).
- Oxaloacetate => Phosphoenolpyruvate. GTP + Oxaloacetate <=> GDP + Phosphoenolpyruvate + CO2 (R00431, EC 4.1.1.32). Catalysed by phosphoenolpyruvate carboxykinase (GTP): 127284620.
- Oxaloacetate => Phosphoenolpyruvate. ITP + Oxaloacetate <=> IDP + Phosphoenolpyruvate + CO2 (R00726, EC 4.1.1.32). Catalysed by phosphoenolpyruvate carboxykinase (GTP): 127284620.
- Pyruvate => Oxaloacetate. ATP + Pyruvate + HCO3- <=> ADP + Orthophosphate + Oxaloacetate (R00344, EC 6.4.1.1). Catalysed by pyruvate carboxylase: PCB (127291498).

[Modules complete in this genome]
- Citrate cycle, first carbon oxidation, oxaloacetate => 2-oxoglutarate (M00010)
- Gluconeogenesis, oxaloacetate => fructose-6P (M00003)
- Pyruvate oxidation, pyruvate => acetyl-CoA (M00307)
